# Predicted complex CLEC12B-COQ2-GPC2-PKDCC and others
Organism: Homo sapiens
Complex Portal accession: CPX-20311

Components:
1. CLEC12B (C-type lectin domain family 12 member B, UniProt Q2HXU8)
2. PKDCC (Extracellular tyrosine-protein kinase PKDCC, UniProt Q504Y2)
3. GPC2 (Glypican-2, UniProt Q8N158)
4. TP53I13 (Tumor protein p53-inducible protein 13, UniProt Q8NBR0)
5. COQ2 (4-hydroxybenzoate polyprenyltransferase, mitochondrial, UniProt Q96H96)
6. RFNG (Beta-1,3-N-acetylglucosaminyltransferase radical fringe, UniProt Q9Y644)

hu.MAP: huMAP3_06041.1
Evidence: machine learning method evidence used in automatic assertion (ECO:0008004)